# Lipid metabolism > fatty acid biosynthesis > plastidial fatty acid synthase (ptFAS) system > enoyl-ACP reductase (ER)

Organism: Vaccinium macrocarpon
Source: MapMan bin assignment (PLAZA 5.0)

Genes assigned to this bin (2):
- vmacro04160
- vmacro09114

Identifier: 5.1.4.5
Parent bin: Lipid metabolism > fatty acid biosynthesis > plastidial fatty acid synthase (ptFAS) system
